Sec pathway in Methanoplanus endosymbiosus DSM 3599

Genome GCF_024662215.1 (Euryarchaeota); 4 of 9 orthologous groups present.

- SecY, Preprotein translocase subunit SecY (COG0201): L6E24_RS10315 (WP_257741898.1, 477 aa)
- Srp, Signal recognition particle GTPase Srp/Ffh (COG0541): L6E24_RS01140 (WP_257742905.1, 439 aa)
- FtsY, Signal recognition particle GTPase FtsY (COG0552): L6E24_RS01145 (WP_257742906.1, 383 aa)
- Oxa1, Archaeal membrane insertase Oxa1/YidC (COG1422): L6E24_RS10325 (WP_257741900.1, 201 aa)
Not found in this genome: SecA (COG0653), SecB (COG1952), SecE (COG0690), SecG (COG1314), YidC (COG0706)
